Organism: Macaca mulatta
Source: TargetScanHuman 8.0
Method: default predictions from seed matches in 3' UTRs; a lower score predicts stronger repression; sites lie in this species' sequence aligned to the human 3' UTR, and genes are matched by the human symbol

Cumulative weighted context++ score -0.4 or lower (38):
- WAPL (WAPL cohesin release factor)
- MAF (MAF bZIP transcription factor)
- MRPS28 (mitochondrial ribosomal protein S28)
- GXYLT1 (glucoside xylosyltransferase 1)
- C7orf41
- USP27X (ubiquitin specific peptidase 27 X-linked)
- KRAS (KRAS proto-oncogene, GTPase)
- DACH2 (dachshund family transcription factor 2)
- CCNYL1 (cyclin Y like 1)
- TMTC4 (transmembrane O-mannosyltransferase targeting cadherins 4)
- POGLUT2 (protein O-glucosyltransferase 2)
- PROX1 (prospero homeobox 1)
- GMFB (glia maturation factor beta)
- COX18 (cytochrome c oxidase assembly factor COX18)
- MPC1 (mitochondrial pyruvate carrier 1)
- MIER3 (MIER family member 3)
- CILK1 (ciliogenesis associated kinase 1)
- YME1L1 (YME1 like 1 ATPase)
- TMEM178A (transmembrane protein 178A)
- DACH1 (dachshund family transcription factor 1)
- ANLN (anillin, actin binding protein)
- VSNL1 (visinin like 1)
- URB2 (URB2 ribosome biogenesis homolog)
- PNRC2 (proline rich nuclear receptor coactivator 2)
- TCEB1
- ACER3 (alkaline ceramidase 3)
- RABL3 (RAB, member of RAS oncogene family like 3)
- UBL3 (ubiquitin like 3)
- C6H5orf24 (chromosome 6 C5orf24 homolog)
- CHST11 (carbohydrate sulfotransferase 11)
- TDG (thymine DNA glycosylase)
- APPBP2 (amyloid beta precursor protein binding protein 2)
- PPP4R2 (protein phosphatase 4 regulatory subunit 2)
- EIF1B (eukaryotic translation initiation factor 1B)
- WNT3 (Wnt family member 3)
- ZNF302 (zinc finger protein 302)
- OTUD7B (OTU deubiquitinase 7B)
- SPOPL (speckle type BTB/POZ protein like)

Score from -0.4 to -0.2 (142):
- ABHD17B (abhydrolase domain containing 17B, depalmitoylase)
- ADGRB3 (adhesion G protein-coupled receptor B3)
- ADSS2 (adenylosuccinate synthase 2)
- AGFG1 (ArfGAP with FG repeats 1)
- AKT3 (AKT serine/threonine kinase 3)
- AMOT (angiomotin)
- ANKRD50 (ankyrin repeat domain containing 50)
- ARID2 (AT-rich interaction domain 2)
- ASB9 (ankyrin repeat and SOCS box containing 9)
- ATP8A1 (ATPase phospholipid transporting 8A1)
- BCL11B (BCL11 transcription factor B)
- BRMS1L (BRMS1 like transcriptional repressor)
- C16orf52
- C18orf42
- C4orf46
- C5orf15
- CABCOCO1 (ciliary associated calcium binding coiled-coil 1)
- CACHD1 (cache domain containing 1)
- CALD1 (caldesmon 1)
- CAMK2A (calcium/calmodulin dependent protein kinase II alpha)
- CASTOR2 (cytosolic arginine sensor for mTORC1 subunit 2)
- CDH1 (cadherin 1)
- CDK5R1 (cyclin dependent kinase 5 regulatory subunit 1)
- CDYL2 (chromodomain Y like 2)
- CERS6 (ceramide synthase 6)
- CHN2 (chimerin 2)
- CHRDL1 (chordin like 1)
- CLCF1 (cardiotrophin like cytokine factor 1)
- CLIC4 (chloride intracellular channel 4)
- COL21A1 (collagen type XXI alpha 1 chain)
- COL8A1 (collagen type VIII alpha 1 chain)
- CTDSPL2 (CTD small phosphatase like 2)
- CUL4B (cullin 4B)
- CUL5 (cullin 5)
- DAB1 (DAB adaptor protein 1)
- DCP2 (decapping mRNA 2)
- DKK1 (dickkopf WNT signaling pathway inhibitor 1)
- DMRT2 (doublesex and mab-3 related transcription factor 2)
- DNAJC5 (DnaJ heat shock protein family (Hsp40) member C5)
- EDIL3 (EGF like repeats and discoidin domains 3)
- EHMT1 (euchromatic histone lysine methyltransferase 1)
- EIF3J (eukaryotic translation initiation factor 3 subunit J)
- ENAH (ENAH actin regulator)
- ESCO1 (establishment of sister chromatid cohesion N-acetyltransferase 1)
- ETV6 (ETS variant transcription factor 6)
- FBN2 (fibrillin 2)
- FBXO11 (F-box protein 11)
- FEM1C (fem-1 homolog C)
- FIGN (fidgetin, microtubule severing factor)
- FXR1 (FMR1 autosomal homolog 1)
- GKAP1 (G kinase anchoring protein 1)
- GMPS (guanine monophosphate synthase)
- GPM6A (glycoprotein M6A)
- HERPUD1 (homocysteine inducible ER protein with ubiquitin like domain 1)
- HMGN3 (high mobility group nucleosomal binding domain 3)
- HNF1B (HNF1 homeobox B)
- HNRNPA2B1 (heterogeneous nuclear ribonucleoprotein A2/B1)
- HOMER1 (homer scaffold protein 1)
- HOXC11 (homeobox C11)
- HSPA9 (heat shock protein family A (Hsp70) member 9)
- IARS1 (isoleucyl-tRNA synthetase 1)
- INSIG2 (insulin induced gene 2)
- KCTD10 (potassium channel tetramerization domain containing 10)
- KCTD9 (potassium channel tetramerization domain containing 9)
- KLHL29 (kelch like family member 29)
- KMT5A (lysine methyltransferase 5A)
- LHX1 (LIM homeobox 1)
- LIN54 (lin-54 DREAM MuvB core complex component)
- LMO7 (LIM domain 7)
- LUC7L3 (LUC7 like 3 pre-mRNA splicing factor)
- MAPK1 (mitogen-activated protein kinase 1)
- MMGT1 (membrane magnesium transporter 1)
- MTDH (metadherin)
- MXI1 (MAX interactor 1, dimerization protein)
- MYEF2 (myelin expression factor 2)
- NAP1L1 (nucleosome assembly protein 1 like 1)
- NDN (necdin, MAGE family member)
- NF1 (neurofibromin 1)
- NME6 (NME/NM23 nucleoside diphosphate kinase 6)
- NPAS3 (neuronal PAS domain protein 3)
- NR4A2 (nuclear receptor subfamily 4 group A member 2)
- NT5C1B (5'-nucleotidase, cytosolic IB)
- NT5C1B-RDH14
- NUP58 (nucleoporin 58)
- ONECUT2 (one cut homeobox 2)
- OTUD1 (OTU deubiquitinase 1)
- PALM2AKAP2 (PALM2 and AKAP2 fusion)
- PARD3B (par-3 family cell polarity regulator beta)
- PDCD6IP (programmed cell death 6 interacting protein)
- PGRMC2 (progesterone receptor membrane component 2)
- PHOSPHO1 (phosphoethanolamine/phosphocholine phosphatase 1)
- PICALM (phosphatidylinositol binding clathrin assembly protein)
- PPM1D (protein phosphatase, Mg2+/Mn2+ dependent 1D)
- PTEN (phosphatase and tensin homolog)
- PURB (purine rich element binding protein B)
- QKI (QKI, KH domain containing RNA binding)
- RAB37 (RAB37, member RAS oncogene family)
- RAB3IP (RAB3A interacting protein)
- RAD23B (RAD23 homolog B, nucleotide excision repair protein)
- RAP2C (RAP2C, member of RAS oncogene family)
- RBFOX1 (RNA binding fox-1 homolog 1)
- REST (RE1 silencing transcription factor)
- RIMS2 (regulating synaptic membrane exocytosis 2)
- RLIM (ring finger protein, LIM domain interacting)
- RTF1 (RTF1 homolog, Paf1/RNA polymerase II complex component)
- RUNX2 (RUNX family transcription factor 2)
- SARAF (store-operated calcium entry associated regulatory factor)
- SEC23IP (SEC23 interacting protein)
- SEL1L (SEL1L adaptor subunit of ERAD E3 ubiquitin ligase)
- SELENOI (selenoprotein I)
- SELENOK (selenoprotein K)
- SEMA3A (semaphorin 3A)
- SENP5 (SUMO specific peptidase 5)
- SENP7 (SUMO specific peptidase 7)
- SFPQ (splicing factor proline and glutamine rich)
- SIRT1 (sirtuin 1)
- SLC19A2 (solute carrier family 19 member 2)
- SLC38A2 (solute carrier family 38 member 2)
- SLC4A5 (solute carrier family 4 member 5)
- SOS1 (SOS Ras/Rac guanine nucleotide exchange factor 1)
- STAU2 (staufen double-stranded RNA binding protein 2)
- STX1A (syntaxin 1A)
- SUGT1 (SGT1 homolog, MIS12 kinetochore complex assembly cochaperone)
- TACC2 (transforming acidic coiled-coil containing protein 2)
- TMEM135 (transmembrane protein 135)
- TMSB4X (thymosin beta 4 X-linked)
- TPD52L2 (TPD52 like 2)
- TRERF1 (transcriptional regulating factor 1)
- TTC28 (tetratricopeptide repeat domain 28)
- UBXN2B (UBX domain protein 2B)
- USP15 (ubiquitin specific peptidase 15)
- USP46 (ubiquitin specific peptidase 46)
- VAT1L (vesicle amine transport 1 like)
- YAF2 (YY1 associated factor 2)
- YTHDC1 (YTH N6-methyladenosine RNA binding protein C1)
- ZBTB21 (zinc finger and BTB domain containing 21)
- ZC3H12B (zinc finger CCCH-type containing 12B)
- ZIC1 (Zic family member 1)
- ZNF207 (zinc finger protein 207)
- ZNF385D (zinc finger protein 385D)
- ZNF641 (zinc finger protein 641)
- ZNF711 (ZFX family zinc finger ZNF711)

Score weaker than -0.2, or not scored (277):
CSGALNACT2, AEBP2, DYNC1LI2, RBM20, KCTD16, ATP1B1, TARBP2, KCNB1, CXXC5, EIF4A2, MOSPD1, ROBO1, NLGN4X, C18orf25, EHD4, PEAK1, G3BP1, EEA1, PCNXL2, KIAA0087, FNDC3B, RNF150, CTC-432M15.3, PCDH1, CNTNAP5,
ACVR2A, KMT2D, GALNTL6, VPS29, ATAD2B, NLGN1, FOXG1, SNX27, LYRM9, DESI2, EML6, STOX2, TCF7L2, BCL9L, PANK3, ADCYAP1, ZSWIM6, ATCAY, MACF1, FBXO21, ZNF280C, PAX3, MED13, GOLGA1, MSH6,
ZBTB16, SSH1, BRD10, GRIK2, CDC5L, ABCC9, ARHGAP32, DOCK4, HARS1, PSIP1, TBC1D15, FOXO4, SLC39A10, YWHAH, FREM2, GBX2, PDS5B, FAF2, KCNH5, INHBA, NIPBL, RP5-850E9.3, PRR14L, FRMD5, PDPN,
TLK2, ARHGAP12, SLC35H1, METTL8, BTBD9, PCDH17, FYTTD1, PPM1F, PPP1CB, LRRTM3, NEUROD1, NOVA1, USP7, SH3PXD2A, NCAM1, RUNX1, DLGAP2, PLEKHM1, FOXP1, IKZF3, KIF2A, G3BP2, EIF5B, PHF1, FAXC,
EGR1, AGO2, ESRRG, RAB21, USP38, ANK3, TIAL1, FSD1L, DUSP3, EPHA7, DGKH, RAPGEF6, C2orf71, CNOT4, TET2, RANBP2, GOLIM4, CAMK1D, SMURF2, RPGRIP1L, SH3BP4, SIK2, FN1, CAND1, LCOR,
MFN1, NCOA7, SLC23A2, PMPCB, HIPK3, RBM38, MYPN, ABCC1, ST8SIA3, PCMT1, SCN2A, SENP6, FTO, TMED9, ZFHX2, AZIN1, PSMF1, PGAP4, PIKFYVE, ANO3, G6PC1, TRMT1L, SRSF10, RBM39, DEK,
PRPF38B, SLITRK3, MON2, AP3M1, EPC1, FOXO3, CHSY1, SEPTIN11, PLPPR4, AMD1, CELF2, ATP5J2-PTCD1, DST, CORO1C, WASF3, KCNA3, HIVEP3, WWC3, LONRF3, CLASP2, CSMD2, ZNF423, BEND6, ASXL3, POU3F3,
SINHCAF, CADPS2, MED1, MID2, SLC30A5, USP47, CRLS1, PLXNA4, PPM1E, UBE2E3, ELL, SCUBE3, AFF3, SOX11, THRA, ELAVL2, GAB1, MEIS1, LRRC57, PKP4, SUPT3H, ATG7, ZNRF2, AAK1, RALGPS1,
FAM149B1, KLF12, LRRC40, ZNF45, TNIK, GATAD2B, ZNF516, PPARGC1A, DENR, PKNOX1, SLC4A4, SHMT1, TACC1, CREBZF, HNRNPA1, DYRK1A, CMC1, USP37, ELMOD1, KPNA4, USP6NL, SEPTIN6, PKP1, AC068987.1, TAB1,
KMT5B, HNRNPUL1, FLJ00104, SNAP25, PTCD1, ASF1A, RILPL1, WDFY4, REEP5, MFSD6, CNNM2, ROCK1, ZFP69B, HIF1A, SUZ12, NUFIP2, MTF2, NAA30, ZBTB20, FSTL4, RASD1, HIST1H2BF, RCAN1, YY1, KLF8,
SOX6, INTS2, SDC2, POLG, XPO4, SRGAP1, RAB4A, PCDH8, SLC6A1, TGFBR2, ZC3H4, ZFAND5, REEP1, GDI2, ASAP2, CACUL1, ARID1A, EPHA5, MTF1, CDS2, YWHAB, EIF4E3, ZNF704, SATB1, STRBP,
TCF12, RIMKLA

microRNA family: miR-217 (seed ACUGCAU)
Members: mml-miR-217b UACUGCAUCAGGAACUGAUUGGA
